# Vancomycin resistance - Allorhizobium ampelinum
KEGG pathway avi01502
Organism: Allorhizobium ampelinum (Prokaryotes > Bacteria > Alphaproteobacteria > Allorhizobium)
Derived from the reference map by orthology, which does not show that the pathway is active here.
Class: Human Diseases > Drug resistance: antimicrobial

[Genes]
  ddl (Avi_2887): D-alanine:D-alanine ligase [K01921; EC 6.3.2.4]
  alr (Avi_6080): alanine racemase [K01775; EC 5.1.1.1]
  alr (Avi_1508): alanine racemase [K01775; EC 5.1.1.1]
  alr (Avi_8142): alanine racemase [K01775; EC 5.1.1.1]
  murF (Avi_2895): UDP-MurNAc-pentapeptide synthetase [K01929; EC 6.3.2.10]
  mraY (Avi_2894): phospho-N-acetylmuramoyl-pentapeptide-transferase [K01000; EC 2.7.8.13]
  murG (Avi_2891): UDP-N-acetylglucosamine--N-acetylmuramyl-(pentapeptide) pyrophosphoryl-undecaprenol N-acetylglucosamine transferase [K02563; EC 2.4.1.227]
